Organism: Manihot esculenta
Source: MapMan bin assignment (MapMan store resource 540)

Component (3):
LOC110623727 LOC110613494 LOC110621557

Component YIP4 (2):
- LOC110618048 (protein YIP4b)
- LOC110630642 (protein YIP4b)

Component YIP5 (2):
- LOC110619954 (protein YIPF1 homolog)
- LOC110622021 (protein YIPF1 homolog)

MapMan bin: Vesicle trafficking > exocytic trafficking > secretory vesicle trafficking > ECHIDNA-YIP trafficking complex
Identifier: 22.4.3.2
Parent bin: Vesicle trafficking > exocytic trafficking > secretory vesicle trafficking
Child terms with annotated genes: Vesicle trafficking > exocytic trafficking > secretory vesicle trafficking > ECHIDNA-YIP trafficking complex > component ECHIDNA (3); Vesicle trafficking > exocytic trafficking > secretory vesicle trafficking > ECHIDNA-YIP trafficking complex > component YIP4 (2); Vesicle trafficking > exocytic trafficking > secretory vesicle trafficking > ECHIDNA-YIP trafficking complex > component YIP5 (2)
